L-cysteine biosynthesis in Bipolaricaulis sanaerobius (SeqCode)

Class: Amino-acid biosynthesis. Proteins placed by automatic annotation (unreviewed entries).

Sub-pathway: L-cysteine from L-serine
Step 1 of 2: serine O-acetyltransferase (EC 2.3.1.30). Genes: cysE (BARAN1_0081, A0A2X3KX02)
  L-serine + acetyl-CoA = O-acetyl-L-serine + CoA [RHEA:24560]
